MapMan bin: Photosynthesis > photophosphorylation > photosystem I > assembly and maintenance > assembly factor (HCF101)
Species: Medicago truncatula
Database: MapMan bin assignment (PLAZA 5.0)
Identifier: 1.1.4.3.1
Parent bin: Photosynthesis > photophosphorylation > photosystem I > assembly and maintenance

Genes assigned to this bin (1):
- Medtr6g086600
